One subsystem of Gut microbiome atlas model msp_0459, a genome-scale metabolic model of unclassified Roseburia (metagenomic species pangenome msp_0459): 39 reactions.
The model file names no subsystems; reactions are grouped by the subsystem or pathway that their identifiers have in BiGG, VMH, KEGG or MetaCyc, so a group may be only a fragment of its pathway.

reaction | equation | compartment | EC | gene rule | PMID
5-Aminolevulinate hydro-lyase(adding 5-aminolevulinate and | 2 5-Aminolevulinate → 2 H2O + H+ + Porphobilinogen | cytosol | 4.2.1.24 | - | -
Porphobilinogen ammonia-lyase (polymerizing) | H2O + 4 Porphobilinogen → 4 NH3 + Hydroxymethylbilane | cytosol | 2.5.1.61, 4.3.1.8 | - | -
Hydroxymethylbilane hydro-lyase(cyclizing) | Hydroxymethylbilane ⇌ H2O + UroporphyrinogenIII | cytosol | 4.2.1.75 | - | -
Uroporphyrinogen-III carboxy-lyase | 4 H+ + UroporphyrinogenIII ⇌ 4 CO2 + CoproporphyrinogenIII | cytosol | 4.1.1.37 | - | -
coproporphyrinogen-III:S-adenosyl-L-methionine | 2 S-Adenosyl-L-methionine + CoproporphyrinogenIII ⇌ 2 CO2 + 2 L-Methionine + ProtoporphyrinogenIX + 2 5'-Deoxyadenosine | cytosol | 1.3.99.22 | - | -
Protoporphyrin ferro-lyase | Protoporphyrin + Fe2+ → Heme + 2 H+ | cytosol | 4.99.1.1 | - | -
(S)-4-Amino-5-oxopentanoate 4,5-aminomutase | 5-Aminolevulinate ⇌ L-Glutamate1-semialdehyde | cytosol | 5.4.3.8 | - | -
L-glutamate-semialdehyde: NADP+ | NADPH + H+ + L-Glutamyl-tRNA-Glu ⇌ NADP + L-Glutamate1-semialdehyde + tRNA-Glu | cytosol | 1.2.1.70 | - | -
L-Glutamate:tRNA(Glu) ligase (AMP-forming) | ATP + L-Glutamate + H+ + tRNA-Glu → PPi + AMP + L-Glutamyl-tRNA-Glu | cytosol | 6.1.1.17, 6.1.1.24 | - | -
Nicotinate-nucleotide:dimethylbenzimidazole | Nicotinate ribonucleotide + Dimethylbenzimidazole ⇌ H+ + Niacin + alpha-Ribazole 5'-phosphate | cytosol | 2.4.2.21 | - | -
alpha-ribazole 5-phosphate phosphatase | H2O + alpha-Ribazole 5'-phosphate → Phosphate + H+ + alpha-Ribazole | cytosol | 3.1.3.73 | - | -
Adenosylcobalamin 5'-phosphate synthase | alpha-Ribazole + Adenosylcobinamide-GDP ⇌ GMP + Calomide | cytosol | 2.7.8.26 | - | -
cob(I)alamin adenosyltransferase | ATP + Cbl ⇌ Calomide + Triphosphate | cytosol | 2.5.1.17 | - | -
ATP:cob(I)yrinic acid-a,c-diamide Cobeta-adenosyltransferase | Triphosphate + Adenosyl cobyrinate diamide → ATP + Cob(I)yrinate diamide | cytosol | 2.5.1.17 | - | -
ATP:cobinamide Cobeta-adenosyltransferase | Triphosphate + Adenosyl cobinamide → ATP + Cobinamide | cytosol | 2.5.1.17 | - | -
Uroporphyrinogen I carboxy-lyase | 4 H+ + UroporphyrinogenI ⇌ 4 CO2 + CoproporphyrinogenI | cytosol | 4.1.1.37 | - | -
precorrin-6Y:NADP+ oxidoreductase | NADP + Precorrin 6B ⇌ NADPH + H+ + Precorrin 6A | cytosol | 1.3.1.54 | - | -
adenosylcobyric acid synthase (glutamine-hydrolysing) | 4 H2O + 4 ATP + 4 L-Glutamine + Adenosyl cobyrinate diamide ⇌ 4 ADP + 4 Phosphate + 4 L-Glutamate + 4 H+ + Adenosylcobyric acid | cytosol | 6.3.5.10 | - | -
rxn06887 | 2 H2O + 2 ATP + 2 L-Glutamine + Hydrogenobyrinate ⇌ 2 ADP + 2 Phosphate + 2 L-Glutamate + 2 H+ + Hydrogenobyrinate diamide | cytosol | 6.3.5.9 | - | -
rxn06979 | 2 H2O + 2 ATP + 2 L-Glutamine + Cobyrinate ⇌ 2 ADP + 2 Phosphate + 2 L-Glutamate + 2 H+ + Cob(II)yrinate diamide | cytosol | 6.3.1.- | - | -
adenosylcobyric acid:(R)-1-aminopropan-2-yl phosphate ligase | ATP + (R)-1-Aminopropan-2-yl phosphate + Adenosylcobyric acid ⇌ ADP + Phosphate + 2 H+ + Adenosyl cobinamide phosphate | cytosol | 6.3.1.10 | - | -
Adenosyl cobinamide kinase | ADP + H+ + Adenosyl cobinamide phosphate → ATP + Adenosyl cobinamide | cytosol | 2.7.1.156 | - | -
adenosylcobyric acid:(R)-1-aminopropan-2-ol ligase (ADP-forming) | ADP + Phosphate + H+ + Adenosyl cobinamide → ATP + 1-Aminopropan-2-ol + Adenosylcobyric acid | cytosol | 6.3.1.10 | - | -
Adenosyl cobinamide phosphate guanyltransferase | GTP + H+ + Adenosyl cobinamide phosphate ⇌ PPi + Adenosylcobinamide-GDP | cytosol | 2.7.7.62 | - | -
rxn04413 | GDP + H+ + Adenosyl cobinamide phosphate → GTP + Adenosyl cobinamide | cytosol | 2.7.1.156 | - | -
sirohydrochlorin cobalt-lyase | Cobalt-precorrin 2 → 2 H+ + Co2+ + Sirohydrochlorin | cytosol | 4.99.1.3 | - | -
precorrin-6A reductase | NADPH + H+ + Cobalt-precorrin 6 ⇌ NADP + Cobalt-precorrin 6B | cytosol | 1.3.1.54 | - | -
precorrin-8X methylmutase | Cobalt-precorrin 8 ⇌ Cobyrinate | cytosol | 5.4.1.2 | - | -
L-threonine-O-3-phosphate carboxy-lyase | H+ + L-Threonine phosphate → CO2 + (R)-1-Aminopropan-2-yl phosphate | cytosol | 4.1.1.81 | - | -
S-Adenosyl-L-methionine:precorrin-4 C20-methyltransferase | S-Adenosyl-L-methionine + H+ + Precorrin 2 ⇌ S-Adenosyl-homocysteine + Precorrin 3A | cytosol | 2.1.1.130 | - | -
S-Adenosyl-L-methionine:1-precorrin-6Y C5,15-methyltransferase | 2 S-Adenosyl-L-methionine + Precorrin 6B ⇌ CO2 + 2 S-Adenosyl-homocysteine + 2 H+ + Precorrin 8 | cytosol | 2.1.1.132 | - | -
S-Adenosyl-L-methionine:precorrin-3B C17-methyltransferase | S-Adenosyl-L-methionine + Precorrin 3B ⇌ S-Adenosyl-homocysteine + 2 H+ + Precorrin 4 | cytosol | 2.1.1.131 | - | -
S-adenosyl-L-methionine:precorrin-4 C11 methyltransferase | S-Adenosyl-L-methionine + Precorrin 4 ⇌ S-Adenosyl-homocysteine + H+ + Precorrin 5 | cytosol | 2.1.1.133 | - | -
precorrin-3B C17-methyltransferase | S-Adenosyl-L-methionine + Cobalt-precorrin 3 ⇌ S-Adenosyl-homocysteine + H+ + Cobalt-precorrin 4 | cytosol | 2.1.1.131 | - | -
cobalt-precorrin-4 methyltransferase | S-Adenosyl-L-methionine + Cobalt-precorrin 4 ⇌ S-Adenosyl-homocysteine + Cobalt-precorrin 5 | cytosol | 2.1.1.133 | - | -
rxn07587 | S-Adenosyl-homocysteine + H+ + Cobalt-precorrin 6 → S-Adenosyl-L-methionine + Cobalt-precorrin 5B | cytosol | 2.1.1.195 | - | -
S-adenosyl-L-methionine:cobalt-factor-II C20-methyltransferase | S-Adenosyl-L-methionine + Cobalt-precorrin 2 ⇌ S-Adenosyl-homocysteine + Cobalt-factor III | cytosol | 2.1.1.151 | - | -
rxn07586 | H+ + Acetaldehyde + Cobalt-precorrin 5B → H2O + Cobalt-precorrin 5 | cytosol | 3.7.1.12 | - | -
Precorrin 8X 11,12-methylmutase | H+ + Precorrin 8 ⇌ Hydrogenobyrinate | cytosol | 5.4.1.2 | - | -

Subsystem: Porphyrin and chlorophyll metabolism